# Th
Organism: Mus musculus (translated from human by orthology)
Modification: phosphorylation
Evidence: text mining, prediction, high-throughput screens or automatic expansion of pathway diagrams; not curated as such by hand; the effect may be indirect
Protein name: Tyrosine 3-monooxygenase

Proteins and sites reported downstream:
- Th: Ser19 [REACH; PMID 32471089]; Ser31 [REACH; PMID 22684282]; Ser40 [REACH, Sparser; PMID 17261361, 18923023, 22396106, 22684282, 32471089]; Ser62 [REACH; PMID 22684282]